Asparagine biosynthesis in Magnetococcus marinus MC-1

Genome GCF_000014865.1 (Alphaproteobacteria); 1 of 2 orthologous groups present.

- AsnB, Asparagine synthetase B (glutamine-hydrolyzing) (COG0367; EC 6.3.5.4): MMC1_RS01115 (WP_011711916.1, 598 aa), MMC1_RS02945 (WP_011712261.1, 609 aa), MMC1_RS03060 (WP_011712284.1, 630 aa), MMC1_RS16525 (WP_011714780.1, 653 aa)
  L-aspartate + L-glutamine + ATP + H2O = L-asparagine + L-glutamate + AMP + diphosphate + H(+)
Not found in this genome: AsnA (COG2502)
